Nicotinate and nicotinamide metabolism - Neisseria flavescens
KEGG pathway nfv00760
Organism: Neisseria flavescens (Prokaryotes > Bacteria > Betaproteobacteria > Neisseria)
The steps and any description are KEGG's general ones. This genome's genes are matched to them by orthology.
Class: Metabolism > Metabolism of cofactors and vitamins

[NAD biosynthesis, aspartate => quinolinate => NAD (module M00115, complete in this genome)]
Step 1: L-Aspartate => Iminoaspartate. L-Aspartate + Oxygen <=> Iminoaspartate + Hydrogen peroxide (R00481, EC 1.4.3.16). Catalysed by L-aspartate oxidase: nadB (FAH67_04045).
Step 2: Iminoaspartate => Quinolinate. Quinolinate + 2 H2O + Orthophosphate <=> Iminoaspartate + Glycerone phosphate (R04292, EC 2.5.1.72). Catalysed by quinolinate synthase: nadA (FAH67_04040).
Step 3: Quinolinate => Nicotinate D-ribonucleotide. Nicotinate D-ribonucleotide + Diphosphate + CO2 <=> Quinolinate + 5-Phospho-alpha-D-ribose 1-diphosphate (R03348, EC 2.4.2.19). Catalysed by nicotinate-nucleotide pyrophosphorylase (carboxylating): nadC (FAH67_04020).
Step 4: Nicotinate D-ribonucleotide <=> Deamino-NAD+. ATP + Nicotinate D-ribonucleotide <=> Diphosphate + Deamino-NAD+ (R03005, EC 2.7.7.18). Catalysed by nicotinate-nucleotide adenylyltransferase: nadD (FAH67_10255).
Step 5: Deamino-NAD+ => NAD+. ATP + Deamino-NAD+ + Ammonia <=> AMP + Diphosphate + NAD+ (R00189, EC 6.3.1.5). Catalysed by NAD+ synthase: nadE (FAH67_05160).

[Further reactions]
* Succinate semialdehyde => Succinate. Succinate semialdehyde + NAD+ + H2O <=> Succinate + NADH + H+ (R00713, EC 1.2.1.16, 1.2.1.24). Catalysed by succinate-semialdehyde dehydrogenase / glutarate-semialdehyde dehydrogenase: FAH67_03620; succinate-semialdehyde dehydrogenase: FAH67_05525.
* Succinate semialdehyde => Succinate. Succinate semialdehyde + NADP+ + H2O <=> Succinate + NADPH + H+ (R00714, EC 1.2.1.16, 1.2.1.79). Catalysed by succinate-semialdehyde dehydrogenase / glutarate-semialdehyde dehydrogenase: FAH67_03620; succinate-semialdehyde dehydrogenase: FAH67_05525.
* Nicotinate D-ribonucleotide <=> Nicotinate. Nicotinate D-ribonucleotide + Diphosphate + ADP + Orthophosphate <=> Nicotinate + 5-Phospho-alpha-D-ribose 1-diphosphate + ATP + H2O + H+ (R01724, EC 6.3.4.21). Catalysed by nicotinate phosphoribosyltransferase: pncB (FAH67_00400).
* Nicotinate D-ribonucleotide => Nicotinate D-ribonucleoside. Nicotinate D-ribonucleotide + H2O <=> Nicotinate D-ribonucleoside + Orthophosphate (R03346, EC 3.1.3.5). Catalysed by 5'/3'-nucleotidase: surE (FAH67_03530).
* Nicotinamide => Nicotinate. Nicotinamide + H2O <=> Nicotinate + Ammonia (R01268, EC 3.5.1.19). Catalysed by nicotinamidase/pyrazinamidase: FAH67_09465.
* Nicotinamide D-ribonucleotide <=> NAD+. ATP + Nicotinamide D-ribonucleotide <=> Diphosphate + NAD+ (R00137, EC 2.7.7.18). Catalysed by nicotinate-nucleotide adenylyltransferase: nadD.
* NAD+ => NADP+. ATP + NAD+ <=> ADP + NADP+ (R00104, EC 2.7.1.23). Catalysed by NAD+ kinase: FAH67_03050.
* Nicotinamide D-ribonucleotide => Nicotinate D-ribonucleotide. Nicotinamide D-ribonucleotide + H2O <=> Nicotinate D-ribonucleotide + Ammonia (R02322, EC 3.5.1.42). Catalysed by nicotinamide-nucleotide amidase: FAH67_09635.
* Nicotinamide D-ribonucleotide => Nicotinamide-beta-riboside. Nicotinamide D-ribonucleotide + H2O <=> Nicotinamide-beta-riboside + Orthophosphate (R02323, EC 3.1.3.5). Catalysed by 5'/3'-nucleotidase: surE.

[Modules complete in this genome]
* NAD biosynthesis, aspartate => quinolinate => NAD (M00115)
